L-valine degradation in Seongchinamella unica

Class: Amino-acid degradation. Proteins placed by automatic annotation (unreviewed entries).

Member: 3-hydroxyisobutyrate dehydrogenase (EC 1.1.1.31). Genes: mmsB (E2F43_17585, A0A4R5LP53)
  3-hydroxy-2-methylpropanoate + NAD(+) = 2-methyl-3-oxopropanoate + NADH + H(+) [RHEA:17681]
